Pathway: Phagosome - Podarcis muralis (common wall lizard)
KEGG pathway pmua04145
Organism: Podarcis muralis (common wall lizard) (Eukaryotes > Animals > Reptiles > Squamata)
Genes are placed on KEGG's reference pathway by orthology. The organism may not use every step.
Class: Cellular Processes > Transport and catabolism

Interactions and regulation (reference wiring, genes placed by orthology):
Key: -> activation, -| inhibition, => induced expression, =| repressed expression, --- binding, -+- dissociation, ..> indirect effect, -/- lost interaction, ... state change.
the complex of EEA1 + RAB5A/RAB5B/RAB5C --- PIK3C3
the complex of DYNC1H1 group (DYNC1H1, DYNC2H1, DYNC1I2, DYNC1I1, DYNC1LI2, DYNC1LI1) + RAB7A/RAB7B/114587587 [RAB7A] --- the complex of TUBA1A group (TUBA1A, TUBAL3, 114587623 [TUBA], 114587625 [TUBA], 114587630 [TUBA], 114597763 [TUBA], 114597767 [TUBA], 114599454 [TUBA], 114602742 [TUBA], 114602811 [TUBA], 114605600 [TUBA], 114605624 [TUBA]) + TUBB4A group (TUBB4A, TUBB, TUBB1, TUBB6, TUBB3, 114600949 [TUBB], 114600950 [TUBB], 114600951 [TUBB], 114600952 [TUBB])
TUBA1A group --- TUBB4A group

Genes:
PIK3C3 (114606411): phosphatidylinositol 3-kinase catalytic subunit type 3 isoform X1 [K00914; EC 2.7.1.137]
PIKFYVE (114581976): LOW QUALITY PROTEIN: 1-phosphatidylinositol 3-phosphate 5-kinase [K00921; EC 2.7.1.150]
114581855: phosphatidylinositol 4,5-bisphosphate 3-kinase catalytic subunit alpha isoform-like isoform X1 [K00922; EC 2.7.1.153]
PIK3CB (114597773): phosphatidylinositol 4,5-bisphosphate 3-kinase catalytic subunit beta isoform isoform X1 [K00922; EC 2.7.1.153]
PIK3CA (114598008): phosphatidylinositol 4,5-bisphosphate 3-kinase catalytic subunit alpha isoform isoform X1 [K00922; EC 2.7.1.153]
PIK3CD (114602471): phosphatidylinositol 4,5-bisphosphate 3-kinase catalytic subunit delta isoform [K00922; EC 2.7.1.153]
ALPI (114598109): intestinal-type alkaline phosphatase [K01077; EC 3.1.3.1]
114598110: intestinal-type alkaline phosphatase 1-like [K01077; EC 3.1.3.1]
ALPL (114602795): alkaline phosphatase, tissue-nonspecific isozyme [K01077; EC 3.1.3.1]
114588244: mast cell protease 1A-like isoform X1 [K01319; EC 3.4.21.20]
114588535: cathepsin G-like [K01319; EC 3.4.21.20]
114588667: LOW QUALITY PROTEIN: granzyme H-like [K01319; EC 3.4.21.20]
114588668: mast cell protease 1-like [K01319; EC 3.4.21.20]
114588669: mast cell protease 1-like [K01319; EC 3.4.21.20]
114588671: granzyme F-like [K01319; EC 3.4.21.20]
114588673: mast cell protease 2-like [K01319; EC 3.4.21.20]
114588674: duodenase-1-like [K01319; EC 3.4.21.20]
CTSB (114594906): cathepsin B [K01363; EC 3.4.22.1]
114588516: cathepsin L1-like [K01365; EC 3.4.22.15]
114588571: cathepsin L1-like [K01365; EC 3.4.22.15]
114588655: cathepsin L1-like [K01365; EC 3.4.22.15]
114588687: cathepsin L1-like [K01365; EC 3.4.22.15]
CTSL (114606444): cathepsin L1 isoform X1 [K01365; EC 3.4.22.15]
CTSS (114586295): cathepsin S [K01368; EC 3.4.22.27]
114588654: cathepsin S-like [K01368; EC 3.4.22.27]
CTSK (114586294): cathepsin K isoform X1 [K01371; EC 3.4.22.38]
114581579: cathepsin D-like [K01379; EC 3.4.23.5]
CTSD (114599332): cathepsin D [K01379; EC 3.4.23.5]
MMP9 (114599897): matrix metalloproteinase-9 [K01403; EC 3.4.24.35]
DNM1 (114588804): dynamin-1 isoform X1 [K01528; EC 3.6.5.5]
ATP6V1H (114600614): V-type H+-transporting ATPase subunit H [K02144]
114586258: V-type proton ATPase catalytic subunit A-like isoform X1 [K02145; EC 7.1.2.2]
ATP6V1A (114588141): V-type proton ATPase catalytic subunit A [K02145; EC 7.1.2.2]
ATP6V0D2 (114600456): V-type H+-transporting ATPase subunit d [K02146]
ATP6V0D1 (114601879): V-type H+-transporting ATPase subunit d [K02146]
ATP6V1B2 (114585239): V-type H+-transporting ATPase subunit B [K02147]
ATP6V1B1 (114604406): V-type H+-transporting ATPase subunit B [K02147]
ATP6V1C2 (114593796): V-type H+-transporting ATPase subunit C [K02148]
ATP6V1C1 (114600346): V-type H+-transporting ATPase subunit C [K02148]
ATP6V1E1 (114605954): V-type H+-transporting ATPase subunit E [K02150]
ATP6V1F (114605456): V-type H+-transporting ATPase subunit F [K02151]
ATP6V1G1 (114589077): V-type H+-transporting ATPase subunit G [K02152]
ATP6V1G2 (114592066): V-type H+-transporting ATPase subunit G [K02152]
ATP6V1G3 (114598658): V-type H+-transporting ATPase subunit G [K02152]
ATP6V0E1 (114591060): V-type H+-transporting ATPase subunit e [K02153]
114597613: V-type H+-transporting ATPase subunit e [K02153]
ATP6V0A1 (114581782): V-type H+-transporting ATPase subunit a [K02154]
ATP6V0A2 (114586165): V-type H+-transporting ATPase subunit a [K02154]
TCIRG1 (114602205): V-type H+-transporting ATPase subunit a [K02154]
ATP6V0A4 (114605428): V-type H+-transporting ATPase subunit a [K02154]
ATP6V0C (114583922): V-type H+-transporting ATPase 16kDa proteolipid subunit [K02155]
PIK3R2 (114588236): phosphatidylinositol 3-kinase regulatory subunit beta isoform X1 [K02649]
PIK3R3 (114599062): LOW QUALITY PROTEIN: phosphatidylinositol 3-kinase regulatory subunit gamma-like [K02649]
PIK3R1 (114606162): phosphatidylinositol 3-kinase regulatory subunit alpha isoform X1 [K02649]
ATP6V0B (114599123): V-type H+-transporting ATPase 21kDa proteolipid subunit [K03661]
ATP6AP1 (114587463): V-type H+-transporting ATPase S1 subunit [K03662]
114605943: V-type H+-transporting ATPase S1 subunit [K03662]
114587731: venom factor-like [K03990]
114596697: mannose-binding protein-like [K03991]
114597100: pulmonary surfactant-associated protein D-like [K03991]
114599337: complement receptor type 2-like isoform X1 [K04011]
RAC1 (114584851): ras-related C3 botulinum toxin substrate 1 isoform X1 [K04392]
DCTN1 (114604464): dynactin subunit 1 isoform X1 [K04648]
THBS3 (114586306): LOW QUALITY PROTEIN: thrombospondin-3 [K04659]
COMP (114588672): LOW QUALITY PROTEIN: cartilage oligomeric matrix protein-like [K04659]
THBS2 (114594352): thrombospondin-2 [K04659]
THBS4 (114606486): thrombospondin-4 isoform X1 [K04659]
CFTR (114605368): cystic fibrosis transmembrane conductance regulator isoform X1 [K05031; EC 5.6.1.6]
TAP1 (114592172): antigen peptide transporter 1-like [K05653; EC 7.4.2.14]
TAP1 (114592235): antigen peptide transporter 1 [K05653; EC 7.4.2.14]
114591068: antigen peptide transporter 2-like [K05654; EC 7.4.2.14]
TAP2 (114592242): LOW QUALITY PROTEIN: antigen peptide transporter 2-like [K05654; EC 7.4.2.14]
ACTB (114584064): actin, cytoplasmic 1 [K05692]
ACTG1 (114588783): actin, cytoplasmic 2 [K05692]
114604348: actin, cytoplasmic 3-like [K05692]
114604489: actin, clone 302-like [K05692]
114607514: LOW QUALITY PROTEIN: integrin beta-1-like [K05719]
ITGB1 (114607723): integrin beta-1 isoform X1 [K05719]
SYK (114606544): tyrosine-protein kinase SYK isoform X1 [K05855; EC 2.7.10.2]
CD36 (114605652): platelet glycoprotein 4 isoform X1 [K06259]
114581610: integrin alpha-M-like isoform X1 [K06461]
ITGB2 (114582534): integrin beta-2 [K06464]
ITGA2 (114606334): integrin alpha-2 [K06481]
ITGA5 (114592908): integrin alpha-5 isoform X1 [K06484]
ITGAV (114606136): integrin alpha-V [K06487]
ITGB3 (114581803): integrin beta-3 [K06493]
CD63 (114587483): CD63 antigen isoform X1 [K06497]
LAMP2 (114588855): lysosome-associated membrane glycoprotein 2 isoform X1 [K06528]
LAMP1 (114596452): lysosome-associated membrane glycoprotein 1 [K06528]
114585878: uncharacterized protein LOC114585878 [K06560]
114591207: uncharacterized protein LOC114591207 [K06560]
PLA2R1 (114605476): secretory phospholipase A2 receptor isoform X1 [K06560]
114607132: macrophage mannose receptor 1-like [K06560]
114607521: macrophage mannose receptor 1-like [K06560]
114607715: macrophage mannose receptor 1-like [K06560]
114607716: macrophage mannose receptor 1-like [K06560]
114607780: macrophage mannose receptor 1-like isoform X1 [K06560]
114607795: LOW QUALITY PROTEIN: macrophage mannose receptor 1-like [K06560]
MRC2 (114607999): C-type mannose receptor 2 [K06560]
114592685: hepatic lectin-like [K06563]
114592686: hepatic lectin-like [K06563]
114592769: hepatic lectin-like [K06563]
ITGB5 (114604009): integrin beta-5 [K06588]
114591073: H-2 class I histocompatibility antigen, Q9 alpha chain-like [K06751]
114592334: H-2 class I histocompatibility antigen, Q9 alpha chain-like [K06751]
114592346: H-2 class I histocompatibility antigen, Q9 alpha chain-like [K06751]
114592484: H-2 class I histocompatibility antigen, Q9 alpha chain-like [K06751]
114589730: H-2 class II histocompatibility antigen, E-S beta chain-like isoform X1 [K06752]
114591184: LOW QUALITY PROTEIN: HLA class II histocompatibility antigen, DR alpha chain-like [K06752]
114592626: LOW QUALITY PROTEIN: class II histocompatibility antigen, M alpha chain [K06752]
114592636: H-2 class II histocompatibility antigen, E-S beta chain-like [K06752]
114583543: LOW QUALITY PROTEIN: immunoglobulin alpha-2 heavy chain-like [K06856]
114589776: immunoglobulin alpha-2 heavy chain-like [K06856]
SEC61G (114607520): protein transport protein Sec61 subunit gamma [K07342]
114587623: tubulin alpha-1B chain [K07374]
TUBA1A (114587624): tubulin alpha-1A chain [K07374]
114587625: tubulin alpha-1C chain-like [K07374]
114587630: tubulin alpha-1C chain [K07374]
114597763: tubulin alpha-3 chain isoform X1 [K07374]
114597767: LOW QUALITY PROTEIN: tubulin alpha-3 chain-like [K07374]
114599454: tubulin alpha-8 chain [K07374]
114602742: tubulin alpha-1D chain [K07374]
114602811: tubulin alpha-4A chain [K07374]
TUBAL3 (114605478): tubulin alpha chain-like 3 isoform X1 [K07374]
114605600: tubulin alpha-4 chain-like [K07374]
114605624: tubulin alpha-8 chain [K07374]
TUBB4A (114587477): tubulin beta-4A chain [K07375]
TUBB (114591987): tubulin beta chain [K07375]
TUBB1 (114599689): tubulin beta-1 chain isoform X1 [K07375]
TUBB6 (114600760): tubulin beta-6 chain isoform X1 [K07375]
114600949: tubulin beta-1 chain-like [K07375]
114600950: tubulin beta-1 chain-like [K07375]
114600951: tubulin beta-2 chain isoform X1 [K07375]
114600952: tubulin beta-1 chain-like [K07375]
TUBB3 (114602926): tubulin beta-3 chain [K07375]
RAC2 (114605675): ras-related C3 botulinum toxin substrate 2 [K07860]
RAB27A (114584543): ras-related protein Rab-27A isoform X1 [K07885]
RAB27B (114606383): ras-related protein Rab-27B [K07886]
RAB5A (114607170): ras-related protein Rab-5A [K07887]
RAB5B (114587742): ras-related protein Rab-5B [K07888]
RAB5C (114582609): ras-related protein Rab-5C [K07889]
114587587: ras-related protein Rab-7a-like isoform X1 [K07897; EC 3.6.5.2]
RAB7A (114591724): ras-related protein Rab-7a [K07897; EC 3.6.5.2]
RAB7B (114599322): ras-related protein Rab-7b [K07898]
CYBA (114602128): cytochrome b-245 light chain [K08009]
NCF2 (114598501): neutrophil cytosol factor 2 [K08010]
NCF1 (114585825): neutrophil cytosol factor 1 [K08011]
NCF4 (114605931): neutrophil cytosol factor 4 [K08012]
CANX (114591325): calnexin isoform X1 [K08054]
CALR (114587853): calreticulin [K08057]
CALR3 (114588454): calreticulin-3 [K08057]
114599012: calreticulin-like isoform X1 [K08057]
PIK3R4 (114607146): phosphoinositide 3-kinase regulatory subunit 4 isoform X1 [K08333; EC 2.7.11.1]
BECN1 (114583691): LOW QUALITY PROTEIN: beclin-1 [K08334]
ATG12 (114606120): ubiquitin-like protein ATG12 [K08336]
ATG7 (114591631): ubiquitin-like modifier-activating enzyme ATG7 [K08337]
ATG5 (114594006): autophagy protein 5 [K08339]
GABARAP (114581486): gamma-aminobutyric acid receptor-associated protein [K08341]
114587647: gamma-aminobutyric acid receptor-associated protein-like 1 [K08341]
GABARAPL2 (114602042): gamma-aminobutyric acid receptor-associated protein-like 2 [K08341]
ATG4D (114587671): cysteine protease ATG4D [K08342; EC 3.4.22.-]
ATG4A (114589309): cysteine protease ATG4A isoform X1 [K08342; EC 3.4.22.-]
ATG4B (114597742): LOW QUALITY PROTEIN: cysteine protease ATG4B [K08342; EC 3.4.22.-]
ATG4C (114598902): cysteine protease ATG4C isoform X1 [K08342; EC 3.4.22.-]
ATG3 (114595847): ubiquitin-like-conjugating enzyme ATG3 [K08343]
STX7 (114594151): syntaxin-7 [K08488]
STX18 (114604263): syntaxin-18 isoform X1 [K08492]
SNAP23 (114594408): synaptosomal-associated protein 23 [K08508]
VAMP7 (114589004): vesicle-associated membrane protein 7 isoform X1 [K08515]
114592385: vesicle-trafficking protein SEC22b-B-like [K08517]
SEC22B (114601079): vesicle-trafficking protein SEC22b [K08517]
SEC61B (114582037): protein transport protein Sec61 subunit beta [K09481]
COLEC11 (114593762): collectin-11 isoform X1 [K10066]
114596698: pulmonary surfactant-associated protein A-like [K10067]
114596793: pulmonary surfactant-associated protein A-like [K10067]
114597101: pulmonary surfactant-associated protein D-like [K10068]
114597102: pulmonary surfactant-associated protein D-like [K10068]
114597103: pulmonary surfactant-associated protein D-like [K10068]
M6PR (114587590): cation-dependent mannose-6-phosphate receptor [K10089]
114586776: toll-like receptor 2 [K10159]
CD14 (114601154): monocyte differentiation antigen CD14 [K10159]
TLR4 (114589367): LOW QUALITY PROTEIN: toll-like receptor 4 [K10160]
114604733: toll-like receptor 6 [K10169]
114604734: toll-like receptor 6 [K10169]
DYNC1H1 (114585359): LOW QUALITY PROTEIN: cytoplasmic dynein 1 heavy chain 1 [K10413]
DYNC2H1 (114595667): cytoplasmic dynein 2 heavy chain 1 isoform X1 [K10414]
DYNC1I2 (114607036): cytoplasmic dynein 1 intermediate chain 2 isoform X1 [K10415]
DYNC1I1 (114607067): cytoplasmic dynein 1 intermediate chain 1 isoform X1 [K10415]
DYNC1LI2 (114601994): cytoplasmic dynein 1 light intermediate chain 2 isoform X1 [K10416]
DYNC1LI1 (114607125): cytoplasmic dynein 1 light intermediate chain 1 [K10416]
DYNC2LI1 (114594733): cytoplasmic dynein 2 light intermediate chain 1 [K10417]
DYNLL2 (114585530): dynein light chain 2, cytoplasmic [K10418]
DYNLL1 (114587162): dynein light chain 1, cytoplasmic [K10418]
114593248: dynein light chain roadblock-type 2-like [K10419]
DYNLRB1 (114599513): dynein light chain roadblock-type 1 [K10419]
114604533: dynein light chain roadblock-type 2 isoform X1 [K10419]
DYNLT1 (114594298): dynein light chain Tctex-type 1 [K10420]
DYNLT3 (114596179): dynein light chain Tctex-type 3 isoform X1 [K10420]
DCTN2 (114592939): dynactin subunit 2 isoform X1 [K10424]
DCTN3 (114606596): dynactin subunit 3 [K10425]
DCTN4 (114591359): dynactin subunit 4 isoform X1 [K10426]
DCTN5 (114584094): dynactin subunit 5 [K10427]
DCTN6 (114587901): dynactin subunit 6 [K10428]
114586927: microtubule-associated proteins 1A/1B light chain 3C-like [K10435]
114592687: microtubule-associated proteins 1A/1B light chain 3C-like [K10435]
114593314: microtubule-associated proteins 1A/1B light chain 3C-like isoform X1 [K10435]
MAP1LC3C (114594437): microtubule-associated proteins 1A/1B light chain 3C [K10435]
MAP1LC3A (114599514): microtubule-associated proteins 1A/1B light chain 3A [K10435]
MAP1LC3B (114602109): microtubule-associated proteins 1A/1B light chain 3B [K10435]
114585840: myeloperoxidase-like [K10789; EC 1.11.2.2]
SEC61A1 (114591735): protein transport protein Sec61 subunit alpha [K10956]
SEC61A2 (114605173): protein transport protein Sec61 subunit alpha isoform X1 [K10956]
ANPEP (114584384): LOW QUALITY PROTEIN: aminopeptidase N [K11140; EC 3.4.11.2]
HGS (114589348): hepatocyte growth factor-regulated tyrosine kinase substrate isoform X1 [K12182]
EEA1 (114605857): early endosome antigen 1 isoform X1 [K12478]
NOS1 (114587067): nitric oxide synthase, brain [K13240; EC 1.14.13.39]
STX4 (114582848): syntaxin-4 [K13502]
VAMP2 (114582456): vesicle-associated membrane protein 2 [K13504]
114596741: vesicle-associated membrane protein 2-like [K13504]
VAMP3 (114602941): vesicle-associated membrane protein 3 [K13505]
STX12 (114603605): syntaxin-12 [K13813]
CORO1A (114582019): coronin-1A [K13882]
MARCO (114604267): macrophage receptor MARCO isoform X1 [K13884]
SCARB1 (114587231): scavenger receptor class B member 1 isoform X1 [K13885]
114587914: lysozyme C-like isoform X1 [K13915; EC 3.2.1.17]
114605611: lysozyme C, milk isozyme-like [K13915; EC 3.2.1.17]
114605748: lysozyme C, milk isozyme-like [K13915; EC 3.2.1.17]
114606857: lysozyme C-3-like isoform X1 [K13915; EC 3.2.1.17]
114607666: lysozyme C, milk isozyme-like [K13915; EC 3.2.1.17]
114607769: lysozyme C, milk isozyme-like [K13915; EC 3.2.1.17]
ACTR1A (114597536): alpha-centractin [K16575]
ACTR1B (114602424): beta-centractin [K16575]
ACTR10 (114596700): actin-related protein 10 [K16576]
THBS1 (114593635): thrombospondin-1 [K16857]
ATG16L1 (114597653): autophagy-related protein 16-1 isoform X1 [K17890]
RABGEF1 (114585066): rab5 GDP/GTP exchange factor isoform X1 [K20131]
OSBPL2 (114599716): oxysterol-binding protein-related protein 2 [K20174]
OSBPL1A (114600673): oxysterol-binding protein-related protein 1 isoform X1 [K20174]
VPS11 (114585268): vacuolar protein sorting-associated protein 11 homolog [K20179]
VPS16 (114604305): vacuolar protein sorting-associated protein 16 homolog [K20180]
VPS18 (114593980): vacuolar protein sorting-associated protein 18 homolog [K20181]
VPS33A (114586216): vacuolar protein sorting-associated protein 33A isoform X1 [K20182]
VPS39 (114594311): vam6/Vps39-like protein isoform X1 [K20183]
VPS41 (114607156): vacuolar protein sorting-associated protein 41 homolog [K20184]
114587567: vacuolar fusion protein MON1 homolog B-like isoform X1 [K20195]
MON1A (114591511): vacuolar fusion protein MON1 homolog A [K20195]
ATG16L2 (114595513): LOW QUALITY PROTEIN: autophagy-related protein 16-2 [K20868]
UVRAG (114595554): UV radiation resistance-associated gene protein [K21249]
CYBB (114596171): cytochrome b-245 heavy chain isoform X1 [K21421; EC 1.-.-.-]
HVCN1 (114602732): voltage-gated hydrogen channel 1 [K22644]
DNM2 (114587811): dynamin-2 isoform X1 [K23484; EC 3.6.5.5]
114599955: bactericidal permeability-increasing protein-like [K25374]
CCZ1 (114584259): vacuolar fusion protein CCZ1 homolog [K27045]
GAPVD1 (114588857): GTPase-activating protein and VPS9 domain-containing protein 1 isoform X1 [K27566]
